L-kynurenine degradation in Niveispirillum cyanobacteriorum

Class: Amino-acid degradation. Proteins placed by automatic annotation (unreviewed entries).

Sub-pathway: L-alanine and anthranilate from L-kynurenine
Step 1 of 1: kynureninase (EC 3.7.1.3). Genes: kynU (C0V82_24610, A0A2K9NKC4)
  L-kynurenine + H2O = anthranilate + L-alanine + H(+) [RHEA:16813]
  3-hydroxy-L-kynurenine + H2O = 3-hydroxyanthranilate + L-alanine + H(+) [RHEA:25143]
Step 1 of 1: kynureninase (EC 3.7.1.3). Genes: kynU (C0V82_23380, A0A2K9NJQ2)
  3-hydroxy-L-kynurenine + H2O = 3-hydroxyanthranilate + L-alanine + H(+) [RHEA:25143]
  L-kynurenine + H2O = anthranilate + L-alanine + H(+) [RHEA:16813]
